MapMan bin: Photosynthesis > photophosphorylation > linear electron flow > ferredoxin-NADP reductase (FNR) activity
Species: Hordeum vulgare
Database: MapMan bin assignment (PLAZA 5.0)
Identifier: 1.1.5.2
Parent bin: Photosynthesis > photophosphorylation > linear electron flow
Child terms with annotated genes: Photosynthesis > photophosphorylation > linear electron flow > ferredoxin-NADP reductase (FNR) activity > ferredoxin-NADP oxidoreductase (2); Photosynthesis > photophosphorylation > linear electron flow > ferredoxin-NADP reductase (FNR) activity > FNR membrane-tethering (2); Photosynthesis > photophosphorylation > linear electron flow > ferredoxin-NADP reductase (FNR) activity > FNR-regulatory protein (LIR1) (1)

Photosynthesis > photophosphorylation > linear electron flow > ferredoxin-NADP reductase (FNR) activity > ferredoxin-NADP oxidoreductase (2):
Horvu_MOREX_6H01G016600, Horvu_MOREX_7H01G016200

Photosynthesis > photophosphorylation > linear electron flow > ferredoxin-NADP reductase (FNR) activity > FNR membrane-tethering (2):
Horvu_MOREX_5H01G430600 Horvu_MOREX_3H01G591500

Photosynthesis > photophosphorylation > linear electron flow > ferredoxin-NADP reductase (FNR) activity > FNR-regulatory protein (LIR1) (1):
Horvu_MOREX_3H01G087900
